Organism: Tamilnaduibacter salinus. Proteins placed by automatic annotation (unreviewed entries).

Sub-pathway: protoheme from protoporphyrin-IX
Step 1 of 1: protoporphyrin ferrochelatase (EC 4.98.1.1); coproporphyrin ferrochelatase (EC 4.99.1.9). Genes: hemH (CF392_13820, A0A2A2HZS1)
  heme b + 2 H(+) = protoporphyrin IX + Fe(2+) [RHEA:22584]
  Fe-coproporphyrin III + 2 H(+) = coproporphyrin III + Fe(2+) [RHEA:49572]

Not placed at a step:
Other members. Genes: CF392_10870 (A0A2A2I1D4)

Pathway: protoheme biosynthesis (porphyrin-containing compound metabolism) in Tamilnaduibacter salinus.
